Organism: Microvirgula aerodenitrificans. Proteins placed by automatic annotation (unreviewed entries).

Other members. Genes: acpP (DAI18_09755, A0A2S0PAF6)

Pathway: KDO(2)-lipid A biosynthesis (glycolipid biosynthesis) in Microvirgula aerodenitrificans.
